MapMan bin: RNA processing > organelle machinery > pre-mRNA splicing > plastidial RNA splicing > group-II intron splicing > splicing factor (mTERF4)
Species: Erigeron canadensis
Database: MapMan bin assignment (PLAZA 5.0)
Identifier: 16.11.4.1.1.6
Parent bin: RNA processing > organelle machinery > pre-mRNA splicing > plastidial RNA splicing > group-II intron splicing

Genes assigned to this bin (1):
- ECA247G3292
